Organism: Solanum pennellii
Source: PlantRegMap
Method: promoter scan with the factor's binding motif, no further support

Genes with the motif in their promoter (301):
Sopen00g002520, Sopen00g004630, Sopen00g006780, Sopen00g009400, Sopen00g009560, Sopen00g009960, Sopen00g013510, Sopen00g013610, Sopen00g013920, Sopen01g001220, Sopen01g002580, Sopen01g003180, Sopen01g003700, Sopen01g006010, Sopen01g006510, Sopen01g008990, Sopen01g012520, Sopen01g018130, Sopen01g025320, Sopen01g026400, Sopen01g026700, Sopen01g027380, Sopen01g029410, Sopen01g029790, Sopen01g030770,
Sopen01g032390, Sopen01g034000, Sopen01g034910, Sopen01g036410, Sopen01g036420, Sopen01g037170, Sopen01g038100, Sopen01g038120, Sopen01g040200, Sopen01g040280, Sopen01g040740, Sopen01g041490, Sopen01g041840, Sopen01g041960, Sopen01g043100, Sopen01g043120, Sopen01g043510, Sopen01g043920, Sopen01g046930, Sopen01g047300, Sopen01g048070, Sopen01g049750, Sopen01g052320, Sopen01g052330, Sopen02g002310,
Sopen02g005970, Sopen02g012920, Sopen02g013610, Sopen02g014420, Sopen02g016290, Sopen02g016690, Sopen02g018950, Sopen02g023960, Sopen02g025540, Sopen02g027890, Sopen02g030350, Sopen02g030430, Sopen02g030910, Sopen02g032160, Sopen02g033860, Sopen02g034010, Sopen02g037360, Sopen02g038210, Sopen02g038400, Sopen02g039220, Sopen03g002880, Sopen03g005060, Sopen03g005140, Sopen03g008880, Sopen03g012110,
Sopen03g013180, Sopen03g013520, Sopen03g015850, Sopen03g024040, Sopen03g026520, Sopen03g027220, Sopen03g028070, Sopen03g028900, Sopen03g030590, Sopen03g030600, Sopen03g030680, Sopen03g031940, Sopen03g033070, Sopen03g033200, Sopen03g033480, Sopen03g035470, Sopen03g037040, Sopen03g037120, Sopen03g037700, Sopen03g039160, Sopen03g039170, Sopen03g039380, Sopen03g041270, Sopen03g041610, Sopen03g041650,
Sopen04g002480, Sopen04g003630, Sopen04g004550, Sopen04g005140, Sopen04g007590, Sopen04g007760, Sopen04g010080, Sopen04g020090, Sopen04g023230, Sopen04g024750, Sopen04g026550, Sopen04g027080, Sopen04g027630, Sopen04g029050, Sopen04g029060, Sopen04g029080, Sopen04g029210, Sopen04g029730, Sopen04g030720, Sopen04g031350, Sopen04g035080, Sopen04g036010, Sopen05g001420, Sopen05g001430, Sopen05g002300,
Sopen05g006630, Sopen05g006970, Sopen05g009590, Sopen05g010150, Sopen05g013900, Sopen05g013920, Sopen05g019590, Sopen05g019740, Sopen05g020330, Sopen05g021030, Sopen05g022270, Sopen05g024240, Sopen05g026450, Sopen05g026880, Sopen05g031250, Sopen05g031670, Sopen05g032070, Sopen05g032430, Sopen05g032580, Sopen05g033160, Sopen05g033450, Sopen05g034890, Sopen06g001120, Sopen06g003050, Sopen06g003760,
Sopen06g011110, Sopen06g011840, Sopen06g014210, Sopen06g016510, Sopen06g016640, Sopen06g018330, Sopen06g019600, Sopen06g019680, Sopen06g019980, Sopen06g022060, Sopen06g022810, Sopen06g023850, Sopen06g024000, Sopen06g024520, Sopen06g027360, Sopen06g028680, Sopen06g029900, Sopen06g030120, Sopen06g034260, Sopen07g001850, Sopen07g002220, Sopen07g002350, Sopen07g005000, Sopen07g010890, Sopen07g015160,
Sopen07g016640, Sopen07g018310, Sopen07g019160, Sopen07g019390, Sopen07g021660, Sopen07g021860, Sopen07g022730, Sopen07g022950, Sopen07g024540, Sopen07g024940, Sopen07g028540, Sopen07g028880, Sopen07g033080, Sopen07g033760, Sopen07g034400, Sopen07g034700, Sopen08g001460, Sopen08g001640, Sopen08g002700, Sopen08g002740, Sopen08g003500, Sopen08g003770, Sopen08g005210, Sopen08g005430, Sopen08g006270,
Sopen08g007120, Sopen08g007780, Sopen08g010170, Sopen08g010250, Sopen08g011500, Sopen08g015970, Sopen08g017390, Sopen08g019050, Sopen08g020060, Sopen08g020300, Sopen08g022560, Sopen08g022760, Sopen08g023420, Sopen08g024730, Sopen08g024880, Sopen08g025430, Sopen08g026040, Sopen08g026630, Sopen08g027120, Sopen08g028090, Sopen08g029490, Sopen08g029600, Sopen08g030070, Sopen09g005080, Sopen09g005840,
Sopen09g007020, Sopen09g007770, Sopen09g016530, Sopen09g019290, Sopen09g021000, Sopen09g023520, Sopen09g026520, Sopen09g026880, Sopen09g027050, Sopen09g028590, Sopen09g030140, Sopen09g030190, Sopen09g030400, Sopen09g030460, Sopen09g030800, Sopen09g033220, Sopen09g033570, Sopen09g036150, Sopen10g001290, Sopen10g001530, Sopen10g003270, Sopen10g004070, Sopen10g005910, Sopen10g008910, Sopen10g010220,
Sopen10g011400, Sopen10g020730, Sopen10g022620, Sopen10g023880, Sopen10g024940, Sopen10g024980, Sopen10g026170, Sopen10g028450, Sopen10g031320, Sopen10g032350, Sopen10g032590, Sopen10g033370, Sopen10g034750, Sopen10g035720, Sopen10g035790, Sopen11g004990, Sopen11g005660, Sopen11g007360, Sopen11g009750, Sopen11g011320, Sopen11g011580, Sopen11g013730, Sopen11g014000, Sopen11g016140, Sopen11g016760,
Sopen11g017050, Sopen11g019150, Sopen11g020700, Sopen11g021700, Sopen11g022070, Sopen11g024200, Sopen11g027630, Sopen11g027870, Sopen11g027880, Sopen12g001690, Sopen12g001700, Sopen12g003240, Sopen12g007130, Sopen12g011680, Sopen12g017590, Sopen12g018380, Sopen12g021620, Sopen12g022130, Sopen12g024230, Sopen12g025490, Sopen12g027650, Sopen12g028300, Sopen12g028560, Sopen12g031360, Sopen12g032540,
Sopen12g033230

Regulon: Sopen09g018670 targets
